A KEGG organism pathway
Organism: Gracilinanus agilis (agile gracile opossum) (Eukaryotes > Animals > Mammals > Didelphimorphia)
The steps and any description are KEGG's general ones. This genome's genes are matched to them by orthology.

[Reactions]
- Riboflavin => FMN. ATP + Riboflavin <=> ADP + FMN (R00549, EC 2.7.1.26). Catalysed by riboflavin kinase: RFK (123231141).
- FMN => FAD. ATP + FMN <=> Diphosphate + FAD (R00161, EC 2.7.7.2). Catalysed by FAD synthetase: FLAD1 (123244762).
- FMN => Riboflavin. FMN + H2O <=> Riboflavin + Orthophosphate (R00548, EC 3.1.3.2). Catalysed by tartrate-resistant acid phosphatase type 5: ACP5 (123232074); low molecular weight phosphotyrosine protein phosphatase: ACP1 (123234924); lysosomal acid phosphatase: ACP2 (123253070).
- Riboflavin => Reduced riboflavin. Reduced riboflavin + NADP+ <=> Riboflavin + NADPH + H+ (R05707, EC 1.5.1.30). Catalysed by biliverdin reductase / flavin reductase: BLVRB (123255652).
- FAD => FMN. FAD + H2O <=> AMP + FMN (R00160, EC 3.6.1.9). Catalysed by ectonucleotide pyrophosphatase/phosphodiesterase family member 1/3: ENPP3 (123245575), ENPP1 (123247912).
- FAD => FADH2. FAD + NADPH + H+ <=> FADH2 + NADP+ (R09520, EC 1.5.1.30). Catalysed by biliverdin reductase / flavin reductase: BLVRB.

[Compounds on the reference map, across all species]
FAD; GTP; FMN; D-Ribulose 5-phosphate; Dimethylallyl diphosphate; Riboflavin; Ribitol; Reduced riboflavin; 5-Amino-6-(5'-phosphoribosylamino)uracil; 2,5-Diamino-6-(5-phospho-D-ribosylamino)pyrimidin-4(3H)-one; FADH2; Prenol; Lumichrome; Reduced FMN; Dimethylbenzimidazole; 6,7-Dimethyl-8-(D-ribityl)lumazine; 5-Amino-6-(5'-phospho-D-ribitylamino)uracil; 5-Amino-6-(1-D-ribitylamino)uracil; 7-Hydroxy-6-methyl-8-ribityllumazine; L-3,4-Dihydroxybutan-2-one 4-phosphate; 2-Amino-5-formylamino-6-(5-phospho-D-ribosylamino)pyrimidin-4(3H)-one; 2,5-Diamino-6-(5-phospho-D-ribitylamino)pyrimidin-4(3H)-one; Dimethylallyl phosphate; Prenylated FMNH2

The pathway described above: Riboflavin metabolism - Gracilinanus agilis (agile gracile opossum)
KEGG pathway gas00740
Class: Metabolism > Metabolism of cofactors and vitamins

[Related pathways]
- Pentose phosphate pathway; Pentose and glucuronate interconversions; Purine metabolism; Porphyrin metabolism; Terpenoid backbone biosynthesis
